1,6-anhydro-N-acetylmuramate degradation in Roseovarius litoreus

Class: Amino-sugar metabolism. Proteins placed by automatic annotation (unreviewed entries).

Member: anhydro-N-acetylmuramic acid kinase (EC 2.7.1.170). Genes: anmK (SAMN05443432_107132, A0A1M7IMV1)
  1,6-anhydro-N-acetyl-beta-muramate + ATP + H2O = N-acetyl-D-muramate 6-phosphate + ADP + H(+) [RHEA:24952]
